L-valine degradation in Paenarthrobacter nitroguajacolicus

Class: Amino-acid degradation. Proteins placed by automatic annotation (unreviewed entries).

Member: 3-hydroxyisobutyrate dehydrogenase (EC 1.1.1.31). Genes: mmsB (FQP90_19305, A0A558GQT2)
  3-hydroxy-2-methylpropanoate + NAD(+) = 2-methyl-3-oxopropanoate + NADH + H(+) [RHEA:17681]
